MapMan bin: Cell wall organisation > cutin and suberin > export
Species: Oropetium thomaeum
Database: MapMan bin assignment (PLAZA 5.0)
Identifier: 21.9.4
Parent bin: Cell wall organisation > cutin and suberin
Child terms with annotated genes: Cell wall organisation > cutin and suberin > export > suberin/cutin lipid exporter (DSO) (2); Cell wall organisation > cutin and suberin > export > wax lipid exporter (CER5) (1); Cell wall organisation > cutin and suberin > export > cuticular lipid exporter (PEC1) (1); Cell wall organisation > cutin and suberin > export > cuticular lipid transfer accessory factor (LTPG) (1)

Cell wall organisation > cutin and suberin > export > suberin/cutin lipid exporter (DSO) (2):
Ot_Chr1_g09347, Ot_Chr6_g12171

Cell wall organisation > cutin and suberin > export > wax lipid exporter (CER5) (1):
Ot_Chr5_g03261

Cell wall organisation > cutin and suberin > export > cuticular lipid exporter (PEC1) (1):
Ot_Chr3_g07285

Cell wall organisation > cutin and suberin > export > cuticular lipid transfer accessory factor (LTPG) (1):
Ot_Chr9_g14678
